One subsystem of Chlorella Ohadii GEM (fayazsoleymani/c_ohadii_GEM), a genome-scale metabolic model of Chlorella ohadii: 7 reactions and 2 genes.
The model file names no subsystems; reactions are grouped by the subsystem or pathway that their identifiers have in BiGG, VMH, KEGG or MetaCyc, so a group may be only a fragment of its pathway.

1. 4-nitrophenyl phosphate phosphatase;nitrophenyl phosphatase, EC 3.1.3.41
   4-nitrophenyl phosphate [cytoplasm] + H2O [cytoplasm] → pmet_4-NITROPHENYLPHOSPHATASE-RXN [0]
   Genes: KAI7841124.1 or KAI7844167.1

2. Acylamide aminohydrolase
   5.26379e-06 prot_KAI7841639.1 + pmet_R05590 →  (0)

3. Acylamide aminohydrolase
   4.95521e-06 prot_KAI7836709.1 + pmet_R05590 →  (0)

4. Acylamide aminohydrolase
   7.65509e-06 prot_KAI7839845.1 + pmet_R05590 →  (0)

5. Acylamide aminohydrolase
   4.67288e-06 prot_KAI7841639.1 [0] + pmet_R05590 [boundary] →

6. Acylamide aminohydrolase
   4.95521e-06 prot_KAI7836709.1 [0] + pmet_R05590 [boundary] →

7. Acylamide aminohydrolase
   7.00107e-06 prot_KAI7839845.1 [0] + pmet_R05590 [boundary] →

Genes: KAI7841124.1, KAI7844167.1

Subsystem: Aminobenzoate degradation